# D-Amino acid metabolism - Methylibium sp. Pch-M
KEGG pathway metp00470
Organism: Methylibium sp. Pch-M (Prokaryotes > Bacteria > Betaproteobacteria > Methylibium)
Projected from a reference pathway through KEGG orthologs, so not all of it need apply to this organism.
Only part of this genome's gene assignments is listed here.
Class: Metabolism > Metabolism of other amino acids

Reactions
D-Ornithine <=> 5-Amino-2-oxopentanoic acid. D-Ornithine + 2-Oxo acid <=> 5-Amino-2-oxopentanoic acid + D-Amino acid (R02459, EC 2.6.1.21). Catalysed by D-alanine transaminase: C1M51_10750.
D-Arginine <=> 5-Guanidino-2-oxopentanoate. D-Arginine + 2-Oxo acid <=> 5-Guanidino-2-oxopentanoate + D-Amino acid (R02924, EC 2.6.1.21). Catalysed by D-alanine transaminase: C1M51_10750.
L-Alanine <=> D-Alanine (R00401, EC 5.1.1.1). Catalysed by alanine racemase: alr (C1M51_07660).
D-Alanine <=> Pyruvate. D-Alanine + 2-Oxoglutarate <=> Pyruvate + D-Glutamate (R01148, EC 2.6.1.21). Catalysed by D-alanine transaminase: C1M51_10750.
D-Alanine => D-Alanyl-D-alanine. ATP + 2 D-Alanine <=> ADP + Orthophosphate + D-Alanyl-D-alanine (R01150, EC 6.3.2.4). Catalysed by D-alanine-D-alanine ligase: C1M51_11465.
D-Alanine <=> Pyruvate. D-Amino acid + Pyruvate <=> 2-Oxo acid + D-Alanine (R01344, EC 2.6.1.21). Catalysed by D-alanine transaminase: C1M51_10750.
D-Glutamine => D-Glutamate. D-Glutamine + H2O <=> D-Glutamate + Ammonia (R01579, EC 3.5.1.38). Catalysed by glutamin-(asparagin-)ase: C1M51_18050.
D-Glutamate => UDP-N-acetylmuramoyl-L-alanyl-D-glutamate. ATP + UDP-N-acetylmuramoyl-L-alanine + D-Glutamate <=> ADP + Orthophosphate + UDP-N-acetylmuramoyl-L-alanyl-D-glutamate (R02783, EC 6.3.2.9). Catalysed by UDP-N-acetylmuramoylalanine--D-glutamate ligase: murD (C1M51_11445).
L-Glutamate <=> D-Glutamate (R00260, EC 5.1.1.3). Catalysed by glutamate racemase: murI (C1M51_01780).
D-Phenylalanine => Phenylpyruvate. D-Phenylalanine + H2O + Quinone <=> Phenylpyruvate + Ammonia + Hydroquinone (R01374, EC 1.4.5.1). Catalysed by D-amino-acid dehydrogenase: C1M51_07450, C1M51_17710.
D-Phenylalanine <=> Phenylpyruvate. D-Phenylalanine + 2-Oxoglutarate <=> Phenylpyruvate + D-Glutamate (R01582, EC 2.6.1.21). Catalysed by D-alanine transaminase: C1M51_10750.
D-Threonine <=> Acetaldehyde + Glycine. D-Threonine <=> Glycine + Acetaldehyde (R08195, EC 4.1.2.42). Catalysed by D-threonine aldolase: C1M51_10865.
LL-2,6-Diaminoheptanedioate <=> meso-2,6-Diaminoheptanedioate (R02735, EC 5.1.1.7). Catalysed by diaminopimelate epimerase: C1M51_05850.
meso-2,6-Diaminoheptanedioate => L-Lysine. meso-2,6-Diaminoheptanedioate <=> L-Lysine + CO2 (R00451, EC 4.1.1.20). Catalysed by diaminopimelate decarboxylase: lysA (C1M51_05195).
D-Lysine => 6-Amino-2-oxohexanoate. D-Lysine + 2-Oxo acid <=> 6-Amino-2-oxohexanoate + D-Amino acid (R02851, EC 2.6.1.21). Catalysed by D-alanine transaminase: C1M51_10750.
